A KEGG organism pathway
Organism: Piscinibacter gummiphilus (Prokaryotes > Bacteria > Betaproteobacteria > Piscinibacter)
Derived from the reference map by orthology, which does not show that the pathway is active here.

## Reaction sequence 1 (genes listed for only part of it)
1. GTP => Formamidopyrimidine nucleoside triphosphate. GTP + H2O <=> Formamidopyrimidine nucleoside triphosphate (R00428, EC 3.5.4.16). Catalysed by GTP cyclohydrolase IA: A4W93_27110.
2. Formamidopyrimidine nucleoside triphosphate => 2,5-Diaminopyrimidine nucleoside triphosphate. Formamidopyrimidine nucleoside triphosphate + H2O <=> 2,5-Diaminopyrimidine nucleoside triphosphate + Formate (R05046, EC 3.5.4.16). Catalysed by GTP cyclohydrolase IA: A4W93_27110.
3. 2,5-Diaminopyrimidine nucleoside triphosphate <=> 2,5-Diamino-6-(5'-triphosphoryl-3',4'-trihydroxy-2'-oxopentyl)-amino-4-oxopyrimidine (R05048, EC 3.5.4.16). Catalysed by GTP cyclohydrolase IA: A4W93_27110.
4. 2,5-Diamino-6-(5'-triphosphoryl-3',4'-trihydroxy-2'-oxopentyl)-amino-4-oxopyrimidine => 7,8-Dihydroneopterin 3'-triphosphate. 7,8-Dihydroneopterin 3'-triphosphate + H2O <=> 2,5-Diamino-6-(5'-triphosphoryl-3',4'-trihydroxy-2'-oxopentyl)-amino-4-oxopyrimidine (R04639, EC 3.5.4.16). Catalysed by GTP cyclohydrolase IA: A4W93_27110.
5. 7,8-Dihydroneopterin 3'-triphosphate => Dihydroneopterin phosphate. 7,8-Dihydroneopterin 3'-triphosphate + H2O <=> Dihydroneopterin phosphate + Diphosphate (R04638, EC 3.6.1.67). Catalysed by dihydroneopterin triphosphate diphosphatase: A4W93_20840.
6. Dihydroneopterin phosphate => 7,8-Dihydroneopterin. Reaction R04621. No gene is listed for this step.
Alternative to steps 5-6: 7,8-Dihydroneopterin 3'-triphosphate => 7,8-Dihydroneopterin. 7,8-Dihydroneopterin 3'-triphosphate + 3 H2O <=> 7,8-Dihydroneopterin + 3 Orthophosphate (R04620, EC 3.1.3.1). Catalysed by alkaline phosphatase: A4W93_09955, A4W93_22860, A4W93_22865; alkaline phosphatase D: A4W93_03520, A4W93_19715, A4W93_20505, A4W93_27250.
7. 7,8-Dihydroneopterin => 6-(Hydroxymethyl)-7,8-dihydropterin. 7,8-Dihydroneopterin <=> Glycolaldehyde + 6-(Hydroxymethyl)-7,8-dihydropterin (R03504, EC 4.1.2.25). Catalysed by 7,8-dihydroneopterin aldolase/epimerase/oxygenase: A4W93_02945.
8. 6-(Hydroxymethyl)-7,8-dihydropterin => 6-Hydroxymethyl-7,8-dihydropterin diphosphate. ATP + 6-(Hydroxymethyl)-7,8-dihydropterin <=> AMP + 6-Hydroxymethyl-7,8-dihydropterin diphosphate (R03503, EC 2.7.6.3). Catalysed by 2-amino-4-hydroxy-6-hydroxymethyldihydropteridine diphosphokinase: A4W93_18195.
9. From the product of step 7: 6-(Hydroxymethyl)-7,8-dihydropterin => Dihydropteroate. 6-(Hydroxymethyl)-7,8-dihydropterin + 4-Aminobenzoate <=> Dihydropteroate + H2O (R03066, EC 2.5.1.15). Catalysed by dihydropteroate synthase: A4W93_16255.
10. From the product of step 8: 6-Hydroxymethyl-7,8-dihydropterin diphosphate => Dihydropteroate. 6-Hydroxymethyl-7,8-dihydropterin diphosphate + 4-Aminobenzoate <=> Diphosphate + Dihydropteroate (R03067, EC 2.5.1.15). Catalysed by dihydropteroate synthase: A4W93_16255.
11. Dihydropteroate => Dihydrofolate. ATP + Dihydropteroate + L-Glutamate <=> ADP + Orthophosphate + Dihydrofolate (R02237, EC 6.3.2.12, 6.3.2.17). Catalysed by dihydrofolate synthase / folylpolyglutamate synthase: A4W93_11680.
12. Dihydrofolate <=> Tetrahydrofolate. Tetrahydrofolate + NAD+ <=> Dihydrofolate + NADH + H+ (R00936, EC 1.5.1.3). Catalysed by dihydrofolate reductase: A4W93_08335. Alternatively: Tetrahydrofolate + NADP+ <=> Dihydrofolate + NADPH + H+ (R00939, EC 1.5.1.3). Catalysed by dihydrofolate reductase: A4W93_08335.

## Reaction sequence 2
1. GTP => (8S)-3',8-Cyclo-7,8-dihydroguanosine 5'-triphosphate. GTP + S-Adenosyl-L-methionine + Reduced acceptor <=> (8S)-3',8-Cyclo-7,8-dihydroguanosine 5'-triphosphate + 5'-Deoxyadenosine + L-Methionine + Acceptor (R09394, EC 4.1.99.22). Catalysed by GTP 3',8-cyclase: A4W93_16035.
2. (8S)-3',8-Cyclo-7,8-dihydroguanosine 5'-triphosphate => Precursor Z. (8S)-3',8-Cyclo-7,8-dihydroguanosine 5'-triphosphate + H2O <=> Precursor Z + Diphosphate (R11372, EC 4.6.1.17). Catalysed by cyclic pyranopterin monophosphate synthase: moaC (A4W93_01205).
3. Precursor Z => Molybdopterin. Precursor Z + 2 Thiocarboxy-[sulfur-carrier protein] <=> Molybdopterin + 2 Sulfur-carrier protein (R09395, EC 2.8.1.12). Catalysed by molybdopterin synthase catalytic subunit: A4W93_15685.
4. Molybdopterin => Adenylated molybdopterin. ATP + Molybdopterin <=> Diphosphate + Adenylated molybdopterin (R09726, EC 2.7.7.75). Catalysed by molybdopterin adenylyltransferase: A4W93_09070.
5. Adenylated molybdopterin => Molybdoenzyme molybdenum cofactor. Adenylated molybdopterin + Molybdate <=> Molybdoenzyme molybdenum cofactor + AMP + H2O (R09735, EC 2.10.1.1). Catalysed by molybdopterin molybdotransferase: A4W93_15695.

## Reaction sequence 3 (genes listed for only part of it)
1. GTP => Formamidopyrimidine nucleoside triphosphate. Reaction R00428 (A4W93_27110), as in step 1 of reaction sequence 1.
2. Formamidopyrimidine nucleoside triphosphate => 2,5-Diaminopyrimidine nucleoside triphosphate. Reaction R05046 (A4W93_27110), as in step 2 of reaction sequence 1.
3. 2,5-Diaminopyrimidine nucleoside triphosphate => 2,5-Diamino-6-(5'-triphosphoryl-3',4'-trihydroxy-2'-oxopentyl)-amino-4-oxopyrimidine. Reaction R05048 (A4W93_27110), as in step 3 of reaction sequence 1.
4. 2,5-Diamino-6-(5'-triphosphoryl-3',4'-trihydroxy-2'-oxopentyl)-amino-4-oxopyrimidine => 7,8-Dihydroneopterin 3'-triphosphate. Reaction R04639 (A4W93_27110), as in step 4 of reaction sequence 1.
5. 7,8-Dihydroneopterin 3'-triphosphate => 6-Carboxy-5,6,7,8-tetrahydropterin. Reaction R09959. No gene is listed for this step.
6. 6-Carboxy-5,6,7,8-tetrahydropterin => 7-Carboxy-7-carbaguanine. Reaction R10002. No gene is listed for this step.
7. 7-Carboxy-7-carbaguanine => 7-Cyano-7-carbaguanine. 2 ATP + Ammonia + 7-Carboxy-7-carbaguanine <=> 2 AMP + 2 Diphosphate + 7-Cyano-7-carbaguanine (R09978, EC 6.3.4.20). Catalysed by 7-cyano-7-deazaguanine synthase: A4W93_27090.
8. 7-Cyano-7-carbaguanine => 7-Aminomethyl-7-carbaguanine. 7-Aminomethyl-7-carbaguanine + 2 NADP+ <=> 7-Cyano-7-carbaguanine + 2 NADPH + 2 H+ (R07605, EC 1.7.1.13). Catalysed by 7-cyano-7-deazaguanine reductase: A4W93_10085.

## Further reactions
GTP => 2,5-Diamino-6-(5-phospho-D-ribosylamino)pyrimidin-4(3H)-one. GTP + 4 H2O <=> Formate + 2,5-Diamino-6-(5-phospho-D-ribosylamino)pyrimidin-4(3H)-one + 2 Orthophosphate (R00425, EC 3.5.4.25). Catalysed by GTP cyclohydrolase II: A4W93_12370; 3,4-dihydroxy 2-butanone 4-phosphate synthase / GTP cyclohydrolase II: A4W93_19815.
7,8-Dihydroneopterin => 7,8-Dihydroxanthopterin. 7,8-Dihydroneopterin + Oxygen <=> 7,8-Dihydroxanthopterin + Formate + Glycolaldehyde (R11037, EC 1.13.11.81). Catalysed by 7,8-dihydroneopterin aldolase/epimerase/oxygenase: A4W93_02945.
7,8-Dihydroneopterin <=> 7,8-Dihydromonapterin (R11073, EC 5.1.99.8). Catalysed by 7,8-dihydroneopterin aldolase/epimerase/oxygenase: A4W93_02945.
Dihydrofolate <=> Folate. Dihydrofolate + NAD+ <=> Folate + NADH + H+ (R02235, EC 1.5.1.3). Catalysed by dihydrofolate reductase: A4W93_08335.
Folate => Tetrahydrofolate. Tetrahydrofolate + 2 NAD+ <=> Folate + 2 NADH + 2 H+ (R00937, EC 1.5.1.3). Catalysed by dihydrofolate reductase: A4W93_08335.
Tetrahydrofolate <=> THF-L-glutamate. ATP + Tetrahydrofolate + L-Glutamate <=> ADP + Orthophosphate + THF-L-glutamate (R00942, EC 6.3.2.17). Catalysed by dihydrofolate synthase / folylpolyglutamate synthase: A4W93_11680.
Folate => Tetrahydrofolate. Tetrahydrofolate + 2 NADP+ <=> Folate + 2 NADPH + 2 H+ (R00940, EC 1.5.1.3). Catalysed by dihydrofolate reductase: A4W93_08335.
Dihydrofolate <=> Folate. Dihydrofolate + NADP+ <=> Folate + NADPH + H+ (R02236, EC 1.5.1.3). Catalysed by dihydrofolate reductase: A4W93_08335.
Tetrahydrobiopterin => 4a-Hydroxytetrahydrobiopterin. L-Phenylalanine + Tetrahydrobiopterin + Oxygen <=> L-Tyrosine + 4a-Hydroxytetrahydrobiopterin (R07211, EC 1.14.16.1). Catalysed by phenylalanine-4-hydroxylase: A4W93_16960.
4a-Hydroxytetrahydrobiopterin => Dihydrobiopterin. 4a-Hydroxytetrahydrobiopterin <=> Dihydrobiopterin + H2O (R04734, EC 4.2.1.96). Catalysed by 4a-hydroxytetrahydrobiopterin dehydratase: A4W93_18120.
7,8-Dihydrobiopterin => Tetrahydrobiopterin. Tetrahydrobiopterin + NADP+ <=> 7,8-Dihydrobiopterin + NADPH + H+ (R11765, EC 1.5.1.3). Catalysed by dihydrofolate reductase: A4W93_08335.
Molybdoenzyme molybdenum cofactor => Guanylyl molybdenum cofactor. Molybdoenzyme molybdenum cofactor + GTP <=> Guanylyl molybdenum cofactor + Diphosphate (R11581, EC 2.7.7.77). Catalysed by molybdenum cofactor guanylyltransferase: A4W93_16040.
Molybdoenzyme molybdenum cofactor => Cytidylyl molybdenum cofactor. Molybdoenzyme molybdenum cofactor + CTP <=> Cytidylyl molybdenum cofactor + Diphosphate (R11582, EC 2.7.7.76). Catalysed by molybdenum cofactor cytidylyltransferase: A4W93_19685.
Chorismate => 4-Amino-4-deoxychorismate. Chorismate + L-Glutamine <=> 4-Amino-4-deoxychorismate + L-Glutamate (R01716, EC 2.6.1.85). Catalysed by para-aminobenzoate synthetase component I: A4W93_29105.
THF-polyglutamate <=> THF-polyglutamate. ATP + THF-polyglutamate(n) + L-Glutamate <=> ADP + Orthophosphate + THF-polyglutamate(n+1) (R04241, EC 6.3.2.17). Catalysed by dihydrofolate synthase / folylpolyglutamate synthase: A4W93_11680.

## Other genes on the map
[EC:3.1.3.1]

The pathway described above: Folate biosynthesis - Piscinibacter gummiphilus
KEGG pathway rgu00790
Class: Metabolism > Metabolism of cofactors and vitamins

## Modules complete in this genome
Tetrahydrofolate biosynthesis, GTP => THF (M00126)
Molybdenum cofactor biosynthesis, GTP => molybdenum cofactor (M00880)
